A KEGG organism pathway
Organism: Haemophilus pittmaniae (Prokaryotes > Bacteria > other Gammaproteobacteria > Haemophilus)
Projected from a reference pathway through KEGG orthologs, so not all of it need apply to this organism.

Genes
wecA (NCTC13334_01456): UDP-GlcNAc:undecaprenylphosphate GlcNAc-1-phosphate transferase [K02851; EC 2.7.8.33, 2.7.8.35]

The pathway described above: O-Antigen repeat unit biosynthesis - Haemophilus pittmaniae
KEGG pathway hpit00542
Class: Metabolism > Glycan biosynthesis and metabolism
